Methionine biosynthesis in Dactylosporangium aurantiacum NRRL B-8018

Genome GCF_025264705.1 (Actinomycetota); 8 of 10 orthologous groups present.

- ThrA, Homoserine dehydrogenase (COG0460; EC 1.1.1.3): Daura_RS06590 (WP_211273717.1, 423 aa)
  (1) L-homoserine + NAD(+) = L-aspartate 4-semialdehyde + NADH + H(+). (2) L-homoserine + NADP(+) = L-aspartate 4-semialdehyde + NADPH + H(+)
- MetC, Cystathionine gamma-synthase (COG0626; EC 2.5.1.48): Daura_RS07540 (WP_033357794.1, 369 aa), Daura_RS32725 (WP_033364497.1, 390 aa), Daura_RS47525 (WP_033357551.1, 380 aa)
  O-succinyl-L-homoserine + L-cysteine = L,L-cystathionine + succinate + H(+)
- MET2, Homoserine O-acetyltransferase (COG2021; EC 2.3.1.31): Daura_RS25770 (WP_033362170.1, 405 aa)
  L-homoserine + acetyl-CoA = O-acetyl-L-homoserine + CoA
- MET17, O-acetylhomoserine sulfhydrylase (COG2873; EC 2.5.1.49): Daura_RS25775 (WP_033362128.1, 437 aa)
  O-acetyl-L-homoserine + methanethiol = L-methionine + acetate + H(+)
- MetE, Methionine synthase II (cobalamin-independent) (COG0620; EC 2.1.1.14): Daura_RS28270 (WP_033360506.1, 748 aa)
  5-methyltetrahydropteroyltri-L-glutamate + L-homocysteine = tetrahydropteroyltri-L-glutamate + L-methionine
- MetH1, Methionine synthase I (cobalamin-dependent), methyltransferase domain (COG0646; EC 2.1.1.13): Daura_RS41730 (WP_033356739.1, 1229 aa)
  (6S)-5-methyl-5,6,7,8-tetrahydrofolate + L-homocysteine = (6S)-5,6,7,8-tetrahydrofolate + L-methionine
- MetH2, Methionine synthase I, cobalamin-binding domain (COG1410; EC 2.1.1.13): Daura_RS41730 (WP_033356739.1, 1229 aa)
  (6S)-5-methyl-5,6,7,8-tetrahydrofolate + L-homocysteine = (6S)-5,6,7,8-tetrahydrofolate + L-methionine
- MetK, S-adenosylmethionine synthetase (COG0192; EC 2.5.1.6): Daura_RS30285 (WP_033365308.1, 397 aa), Daura_RS40940 (WP_033356845.1, 397 aa)
  L-methionine + ATP + H2O = S-adenosyl-L-methionine + phosphate + diphosphate
Not found in this genome: MetA (COG1897), MetK2 (COG1812)
